Pathway: One carbon pool by folate - Mariprofundus ferrinatatus
KEGG pathway mfn00670
Organism: Mariprofundus ferrinatatus (Prokaryotes > Bacteria > other Pseudomonadota > Mariprofundus)
Projected from a reference pathway through KEGG orthologs, so not all of it need apply to this organism.
Class: Metabolism > Metabolism of cofactors and vitamins

C1-unit interconversion, prokaryotes (module M00140, partly present):
1. Tetrahydrofolate <=> 5,10-Methylenetetrahydrofolate. 5,10-Methylenetetrahydrofolate + Glycine + H2O <=> Tetrahydrofolate + L-Serine (R00945, EC 2.1.2.1). Catalysed by glycine hydroxymethyltransferase: Ga0123462_1312.
2. 5,10-Methylenetetrahydrofolate <=> 5,10-Methenyltetrahydrofolate. 5,10-Methylenetetrahydrofolate + NADP+ <=> 5,10-Methenyltetrahydrofolate + NADPH (R01220, EC 1.5.1.5). Catalysed by methylenetetrahydrofolate dehydrogenase (NADP+) / methenyltetrahydrofolate cyclohydrolase: Ga0123462_2193.
3. 5,10-Methenyltetrahydrofolate <=> 10-Formyltetrahydrofolate. 5,10-Methenyltetrahydrofolate + H2O <=> 10-Formyltetrahydrofolate + H+ (R01655, EC 3.5.4.9). Catalysed by methylenetetrahydrofolate dehydrogenase (NADP+) / methenyltetrahydrofolate cyclohydrolase: Ga0123462_2193.
4. 10-Formyltetrahydrofolate <=> Tetrahydrofolate. Reaction R00943. No gene is listed for this step.

Methionine degradation (module M00035, partly present):
1. L-Methionine => S-Adenosyl-L-methionine. Orthophosphate + Diphosphate + S-Adenosyl-L-methionine <=> ATP + L-Methionine + H2O (R00177, EC 2.5.1.6). Catalysed by S-adenosylmethionine synthetase: Ga0123462_0146.
2. S-Adenosyl-L-methionine => S-Adenosyl-L-homocysteine. Reaction R04858. No gene is listed for this step.
3. S-Adenosyl-L-homocysteine => L-Homocysteine. S-Adenosyl-L-homocysteine + H2O <=> Adenosine + L-Homocysteine (R00192, EC 3.13.2.1). Catalysed by adenosylhomocysteinase: Ga0123462_0145.
4. L-Serine + L-Homocysteine => L-Cystathionine. Reaction R01290. No gene is listed for this step.

Further reactions:
- 5-Methyltetrahydrofolate <=> Tetrahydrofolate. 5-Methyltetrahydrofolate + L-Homocysteine <=> Tetrahydrofolate + L-Methionine (R00946, EC 2.1.1.13). Catalysed by 5-methyltetrahydrofolate--homocysteine methyltransferase: Ga0123462_1156.
- Tetrahydrofolate <=> 5,10-Methylenetetrahydrofolate. [Protein]-S8-aminomethyldihydrolipoyllysine + Tetrahydrofolate <=> Dihydrolipoylprotein + 5,10-Methylenetetrahydrofolate + Ammonia (R04125, EC 2.1.2.10). Catalysed by glycine cleavage system T protein (aminomethyltransferase): Ga0123462_2194.
- 5,10-Methylenetetrahydrofolate <=> Dihydrofolate. dUMP + 5,10-Methylenetetrahydrofolate <=> Dihydrofolate + dTMP (R02101, EC 2.1.1.45). Catalysed by thymidylate synthase: Ga0123462_2012.
- Dihydrofolate <=> Tetrahydrofolate. Tetrahydrofolate + NAD+ <=> Dihydrofolate + NADH + H+ (R00936, EC 1.5.1.3). Catalysed by dihydrofolate reductase: Ga0123462_2014.
- Dihydrofolate <=> Tetrahydrofolate. Tetrahydrofolate + NADP+ <=> Dihydrofolate + NADPH + H+ (R00939, EC 1.5.1.3). Catalysed by dihydrofolate reductase: Ga0123462_2014.
- 5,10-Methylenetetrahydrofolate => 5-Methyltetrahydrofolate. 5-Methyltetrahydrofolate + NAD+ <=> 5,10-Methylenetetrahydrofolate + NADH + H+ (R07168, EC 1.5.1.54). Catalysed by methylenetetrahydrofolate reductase (NADH): Ga0123462_0261.
- 5,10-Methenyltetrahydrofolate => Folinic acid. Folinic acid <=> 5,10-Methenyltetrahydrofolate + H2O (R02300, EC 2.1.2.10). Catalysed by glycine cleavage system T protein (aminomethyltransferase): Ga0123462_2194.
- Folinic acid => 5,10-Methenyltetrahydrofolate. ATP + Folinic acid + H+ <=> ADP + Orthophosphate + 5,10-Methenyltetrahydrofolate (R02301, EC 6.3.3.2). Catalysed by 5-formyltetrahydrofolate cyclo-ligase: Ga0123462_0098.
- 5,10-Methenyltetrahydrofolate => Tetrahydrofolate. 5'-Phosphoribosylglycinamide + 5,10-Methenyltetrahydrofolate + H2O <=> 5'-Phosphoribosyl-N-formylglycinamide + Tetrahydrofolate (R04326, EC 2.1.2.2). Catalysed by phosphoribosylglycinamide formyltransferase 1: Ga0123462_0006.
- 10-Formyltetrahydrofolate <=> Tetrahydrofolate. 10-Formyltetrahydrofolate + 5'-Phosphoribosylglycinamide <=> Tetrahydrofolate + 5'-Phosphoribosyl-N-formylglycinamide (R04325, EC 2.1.2.2). Catalysed by phosphoribosylglycinamide formyltransferase 1: Ga0123462_0006.
- 10-Formyltetrahydrofolate <=> Tetrahydrofolate. 10-Formyltetrahydrofolate + 1-(5'-Phosphoribosyl)-5-amino-4-imidazolecarboxamide <=> Tetrahydrofolate + 1-(5'-Phosphoribosyl)-5-formamido-4-imidazolecarboxamide (R04560, EC 2.1.2.3). Catalysed by phosphoribosylaminoimidazolecarboxamide formyltransferase / IMP cyclohydrolase: Ga0123462_0040.
- Folate => Tetrahydrofolate. Tetrahydrofolate + 2 NAD+ <=> Folate + 2 NADH + 2 H+ (R00937, EC 1.5.1.3). Catalysed by dihydrofolate reductase: Ga0123462_2014.
- Folate => Tetrahydrofolate. Tetrahydrofolate + 2 NADP+ <=> Folate + 2 NADPH + 2 H+ (R00940, EC 1.5.1.3). Catalysed by dihydrofolate reductase: Ga0123462_2014.
- Folate <=> Dihydrofolate. Dihydrofolate + NAD+ <=> Folate + NADH + H+ (R02235, EC 1.5.1.3). Catalysed by dihydrofolate reductase: Ga0123462_2014.
- Folate <=> Dihydrofolate. Dihydrofolate + NADP+ <=> Folate + NADPH + H+ (R02236, EC 1.5.1.3). Catalysed by dihydrofolate reductase: Ga0123462_2014.

Other genes on the map:
- Ga0123462_2196: glycine dehydrogenase (decarboxylating) alpha subunit [K00282; EC 1.4.4.2]
- Ga0123462_2197: glycine dehydrogenase (decarboxylating) beta subunit [K00283; EC 1.4.4.2]
- Ga0123462_0186: dihydrolipoamide dehydrogenase [K00382; EC 1.8.1.4]
- Ga0123462_2195: glycine cleavage system H protein [K02437]

Compounds on the reference map, across all species:
ATP; S-Adenosyl-L-methionine; S-Adenosyl-L-homocysteine; Glycine; L-Serine; L-Methionine; L-Cysteine; Tetrahydrofolate; Choline; 5,10-Methylenetetrahydrofolate; L-Homocysteine; Adenosine; Sarcosine; 10-Formyltetrahydrofolate; dTMP; dUMP; Dihydrofolate; 5-Methyltetrahydrofolate; 5,10-Methenyltetrahydrofolate; Folate; Betaine aldehyde; 5-Formiminotetrahydrofolate; Betaine; N,N-Dimethylglycine; L-Cystathionine; Folinic acid

Modules complete in this genome:
- Glycine cleavage system (M00621)

Related pathways:
- Glycine, serine and threonine metabolism; Cysteine and methionine metabolism; Folate biosynthesis
